Krtap19-3
Organism: Mus musculus (translated from human by orthology)
Identifier: Q925H6
Protein name: Keratin-associated protein 19-3

Regulation collected from pathway and interaction resources:
Binding partners, no direction known: Dazap2 [HuRI, IntAct; PMID 25416956, 32296183]; Maged1 [HuRI, IntAct; PMID 25416956, 32296183, 32814053]; Rbpms [HuRI, IntAct; PMID 25416956]; Rhox6 [HuRI, IntAct; PMID 25416956, 32296183]; Rhox9 [HuRI, IntAct; PMID 25416956, 32296183]; Vac14 [HuRI, IntAct; PMID 25416956, 32296183]